Pathway: Teichoic acid biosynthesis - Bacillus sonorensis
KEGG pathway bson00552
Organism: Bacillus sonorensis (Prokaryotes > Bacteria > Bacilli > Bacillus)
The steps and any description are KEGG's general ones. This genome's genes are matched to them by orthology.
Class: Metabolism > Glycan biosynthesis and metabolism

Teichoic acids (TAs) are a class of cell surface glycopolymers found in the cell wall of Gram-positive bacteria. They are anionic polymers consisting of glycerol phosphate (GroP) or ribitol phosphate (RboP) repeat units linked by phosphodiester bonds. There are two types of teichoic acids: wall teichoic acid (WTA), which is attached to peptidoglycan by a disaccharide linkage unit, and lipoteichoic acid (LTA), which is attached to the plasma membrane by the Glc-DAG anchor. The repat units of both WTA and LTA may further be modified by glycosyl residues and/or D-alanine esters, generating structural variations.

## Reactions
  di-trans,poly-cis-Undecaprenyl diphosphate => di-trans,poly-cis-Undecaprenyl phosphate. di-trans,poly-cis-Undecaprenyl diphosphate + H2O <=> di-trans,poly-cis-Undecaprenyl phosphate + Orthophosphate (R05627, EC 3.6.1.27). Catalysed by undecaprenyl-diphosphatase: bacA (S101395_04020); undecaprenyl-diphosphatase: bcrC (S101395_00510), S101395_02064.
  UDP-N-acetyl-D-glucosamine + di-trans,poly-cis-Undecaprenyl phosphate => beta-GlcNAc-P-undecaprenol. UDP-N-acetyl-D-glucosamine + di-trans,poly-cis-Undecaprenyl phosphate <=> UDP + beta-GlcNAc-P-undecaprenol (R12808). Catalysed by lipoteichoic acid polyisoprenyl-phosphate beta-N-acetylglucosaminyltransferase: arnC (S101395_01077).
  D-Alanine + (DAG)1 (Glc)2 (GlcNAc)1 (Gro)2 (*)1 (P)2 => (Ala)1 (DAG)1 (Glc)2 (GlcNAc)1 (Gro)2 (*)1 (P)2. ATP + D-Alanine + G13185 <=> AMP + Diphosphate + G13186 (R12812, EC 6.1.1.13). Catalysed by D-alanine--poly(phosphoribitol) ligase subunit 1: dltA (S101395_00309); membrane protein involved in D-alanine export: S101395_00308; D-alanine transfer protein: S101395_00306; D-alanine--poly(phosphoribitol) ligase subunit 2: dltC (S101395_00307).
  D-Alanine + (DAG)1 (Gal)2 (Glc)1 (Gro)2 (*)1 (P)2 => (Ala)1 (DAG)1 (Gal)2 (Glc)1 (Gro)2 (*)1 (P)2. ATP + D-Alanine + G13192 <=> AMP + Diphosphate + G13193 (R12904, EC 6.1.1.13). Catalysed by D-alanine--poly(phosphoribitol) ligase subunit 1: dltA; membrane protein involved in D-alanine export: S101395_00308; D-alanine transfer protein: S101395_00306; D-alanine--poly(phosphoribitol) ligase subunit 2: dltC.
  UDP-N-acetyl-D-glucosamine + di-trans,poly-cis-Undecaprenyl phosphate => N-Acetyl-alpha-D-glucosaminyl-diphospho-ditrans,octacis-undecaprenol. UDP-N-acetyl-D-glucosamine + di-trans,poly-cis-Undecaprenyl phosphate <=> N-Acetyl-alpha-D-glucosaminyl-diphospho-ditrans,octacis-undecaprenol + UMP (R12859, EC 2.7.8.33). Catalysed by UDP-GlcNAc:undecaprenyl-phosphate/decaprenyl-phosphate GlcNAc-1-phosphate transferase: wecA (S101395_00608).
  N-Acetyl-alpha-D-glucosaminyl-diphospho-ditrans,octacis-undecaprenol + UDP-N-acetyl-D-mannosamine => N-Acetyl-beta-D-mannosaminyl-(1->4)-N-acetyl-alpha-D-glucosaminyl-diphospho-ditrans,octacis-undecaprenol. UDP-N-acetyl-D-mannosamine + N-Acetyl-alpha-D-glucosaminyl-diphospho-ditrans,octacis-undecaprenol <=> N-Acetyl-beta-D-mannosaminyl-(1->4)-N-acetyl-alpha-D-glucosaminyl-diphospho-ditrans,octacis-undecaprenol + UDP (R06129, EC 2.4.1.187). Catalysed by N-acetylglucosaminyldiphosphoundecaprenol N-acetyl-beta-D-mannosaminyltransferase: tagA (S101395_00592).
  N-Acetyl-beta-D-mannosaminyl-(1->4)-N-acetyl-alpha-D-glucosaminyl-diphospho-ditrans,octacis-undecaprenol + CDP-glycerol => 4-O-[(2R)-1-Glycerophospho]-N-acetyl-beta-D-mannosaminyl-(1->4)-N-acetyl-alpha-D-glucosaminyl-diphospho-ditrans,octacis-undecaprenol. CDP-glycerol + N-Acetyl-beta-D-mannosaminyl-(1->4)-N-acetyl-alpha-D-glucosaminyl-diphospho-ditrans,octacis-undecaprenol <=> CMP + 4-O-[(2R)-1-Glycerophospho]-N-acetyl-beta-D-mannosaminyl-(1->4)-N-acetyl-alpha-D-glucosaminyl-diphospho-ditrans,octacis-undecaprenol (R12860, EC 2.7.8.44). Catalysed by teichoic acid glycerol-phosphate primase: tarL (S101395_00593).
  CDP-glycerol + 4-O-[(2R)-1-Glycerophospho]-N-acetyl-beta-D-mannosaminyl-(1->4)-N-acetyl-alpha-D-glucosaminyl-diphospho-ditrans,octacis-undecaprenol => PolyGroP-WTA. n CDP-glycerol + 4-O-[(2R)-1-Glycerophospho]-N-acetyl-beta-D-mannosaminyl-(1->4)-N-acetyl-alpha-D-glucosaminyl-diphospho-ditrans,octacis-undecaprenol <=> n CMP + PolyGroP-WTA (R12861, EC 2.7.8.12). Catalysed by CDP-glycerol glycerophosphotransferase: tagF (S101395_00589).
  D-Alanine + alpha-Glycosylated WTA => (Ala)1 (Glc)1 (GlcNAc)1 (Gro)2 (ManNAc)1 (*)1 (P)2 (PP-Und)1. ATP + D-Alanine + alpha-Glycosylated WTA <=> AMP + Diphosphate + G13180 (R12863, EC 6.1.1.13). Catalysed by D-alanine--poly(phosphoribitol) ligase subunit 1: dltA; membrane protein involved in D-alanine export: S101395_00308; D-alanine transfer protein: S101395_00306; D-alanine--poly(phosphoribitol) ligase subunit 2: dltC.
  D-Alanine + beta-Glycosylated WTA => (Ala)1 (Glc)1 (GlcNAc)1 (Gro)1 (ManNAc)1 (Rib-ol)2 (*)1 (P)3 (PP-Und)1. ATP + D-Alanine + beta-Glycosylated WTA <=> AMP + Diphosphate + G13171 (R12867, EC 6.1.1.13). Catalysed by D-alanine--poly(phosphoribitol) ligase subunit 1: dltA; membrane protein involved in D-alanine export: S101395_00308; D-alanine transfer protein: S101395_00306; D-alanine--poly(phosphoribitol) ligase subunit 2: dltC.
  D-Alanine + alpha-O-GlcNAcylated WTA => (Ala)1 (GlcNAc)2 (Gro)2 (ManNAc)1 (Rib-ol)1 (*)1 (P)3 (PP-Und)1. ATP + D-Alanine + alpha-O-GlcNAcylated WTA <=> AMP + Diphosphate + G13175 (R12871, EC 6.1.1.13). Catalysed by D-alanine--poly(phosphoribitol) ligase subunit 1: dltA; membrane protein involved in D-alanine export: S101395_00308; D-alanine transfer protein: S101395_00306; D-alanine--poly(phosphoribitol) ligase subunit 2: dltC.
  D-Alanine + beta-O-GlcNAcylated WTA => (Ala)1 (GlcNAc)2 (Gro)2 (ManNAc)1 (Rib-ol)1 (*)1 (P)3 (PP-Und)1. ATP + D-Alanine + beta-O-GlcNAcylated WTA <=> AMP + Diphosphate + G13177 (R12873, EC 6.1.1.13). Catalysed by D-alanine--poly(phosphoribitol) ligase subunit 1: dltA; membrane protein involved in D-alanine export: S101395_00308; D-alanine transfer protein: S101395_00306; D-alanine--poly(phosphoribitol) ligase subunit 2: dltC.
  D-Alanine + (GlcNAc)2 (Gro)2 (ManNAc)1 (Rib-ol)1 (*)1 (P)3 (PP-Und)1 => (Ala)1 (GlcNAc)2 (Gro)2 (ManNAc)1 (Rib-ol)1 (*)1 (P)3 (PP-Und)1. ATP + D-Alanine + G13178 <=> AMP + Diphosphate + G13179 (R12875, EC 6.1.1.13). Catalysed by D-alanine--poly(phosphoribitol) ligase subunit 1: dltA; membrane protein involved in D-alanine export: S101395_00308; D-alanine transfer protein: S101395_00306; D-alanine--poly(phosphoribitol) ligase subunit 2: dltC.
  UDP-D-glucose + 1,2-Diacyl-sn-glycerol => beta-Glc-DAG. UDP-D-glucose + 1,2-Diacyl-sn-glycerol <=> UDP + beta-Glc-DAG (R12898, EC 2.4.1.315). Catalysed by processive 1,2-diacylglycerol beta-glucosyltransferase: ugtP (S101395_02276), S101395_04017.
  UDP-D-glucose + beta-Glc-DAG => Glc2-DAG. UDP-D-glucose + beta-Glc-DAG <=> UDP + Glc2-DAG (R12899, EC 2.4.1.315). Catalysed by processive 1,2-diacylglycerol beta-glucosyltransferase: ugtP, S101395_04017.
  Phosphatidylglycerol + Glc2-DAG => GroP-Glc2DAG. Phosphatidylglycerol + Glc2-DAG <=> 1,2-Diacyl-sn-glycerol + GroP-Glc2DAG (R12900, EC 2.7.8.20). Catalysed by lipoteichoic acid synthase: ltaS (S101395_00234), S101395_00991, S101395_01862, S101395_04254.
  Phosphatidylglycerol + GroP-Glc2DAG => Polyglycerolphosphate lipoteichoic acid. n Phosphatidylglycerol + GroP-Glc2DAG <=> n 1,2-Diacyl-sn-glycerol + Polyglycerolphosphate lipoteichoic acid (R12901). Catalysed by lipoteichoic acid synthase: ltaS, S101395_00991, S101395_01862, S101395_04254.
  Phosphatidylglycerol + GroP-Gal-Glc-DAG => Polyglycerolphosphate lipoteichoic acid. n Phosphatidylglycerol + GroP-Gal-Glc-DAG <=> n 1,2-Diacyl-sn-glycerol + Polyglycerolphosphate lipoteichoic acid (R12813). Catalysed by lipoteichoic acid synthase: ltaS, S101395_00991, S101395_01862, S101395_04254.

## Other genes on the map
  S101395_00565: Putative transcriptional regulator YwtF [K01005; EC 2.7.8.-]
  S101395_00595: Transcriptional regulator LytR [K01005; EC 2.7.8.-]
  S101395_00609: Putative transcriptional regulator YvhJ [K01005; EC 2.7.8.-]
  S101395_02157: Transcriptional regulator LytR [K01005; EC 2.7.8.-]
  S101395_04499: Transcriptional regulator LytR [K01005; EC 2.7.8.-]
